Non-homologous end-joining - Canis lupus familiaris (dog)
KEGG pathway cfa03450
Organism: Canis lupus familiaris (dog) (Eukaryotes > Animals > Mammals > Carnivora)
Genes are placed on KEGG's reference pathway by orthology. The organism may not use every step.
Class: Genetic Information Processing > Replication and repair

Nonhomologous end joining (NHEJ) eliminates DNA double-strand breaks (DSBs) by direct ligation. NHEJ involves binding of the KU heterodimer to double-stranded DNA ends, recruitment of DNA-PKcs (MRX complex in yeast), processing of ends, and recruitment of the DNA ligase IV (LIG4)-XRCC4 complex, which brings about ligation. A recent study shows that bacteria accomplish NHEJ using just two proteins (Ku and DNA ligase), whereas eukaryotes require many factors. NHEJ repairs DSBs at all stages of the cell cycle, bringing about the ligation of two DNA DSBs without the need for sequence homology, and so is error-prone.

Genes:
* DNTT (486815): DNA nucleotidylexotransferase isoform X1 [K00977; EC 2.7.7.31]
* POLL (608341): DNA polymerase lambda isoform X2 [K03512; EC 2.7.7.7, 4.2.99.-]
* POLM (100685589): DNA-directed DNA/RNA polymerase mu isoform X1 [K03513; EC 2.7.7.7]
* FEN1 (476063): flap endonuclease 1 [K04799; EC 3.1.-.-]
* PRKDC (474176): DNA-dependent protein kinase catalytic subunit [K06642; EC 2.7.11.1]
* LIG4 (485544): DNA ligase 4 isoform X2 [K10777; EC 6.5.1.1]
* MRE11 (494006): double-strand break repair protein MRE11 isoform X1 [K10865]
* RAD50 (474674): DNA repair protein RAD50 isoform X2 [K10866; EC 3.6.-.-]
* XRCC6 (474485): X-ray repair cross-complementing protein 6 [K10884]
* XRCC5 (478902): X-ray repair cross-complementing protein 5 [K10885]
* XRCC4 (488923): DNA repair protein XRCC4 isoform X1 [K10886]
* DCLRE1C (487123): protein artemis isoform X1 [K10887; EC 3.1.-.-]
* NHEJ1 (610570): non-homologous end-joining factor 1 [K10980]
